Pectin degradation in Aspergillus flavus NRRL3357

Class: Glycan metabolism. Proteins placed by automatic annotation (unreviewed entries).

Sub-pathway: 2-dehydro-3-deoxy-D-gluconate from pectin
Step 1 of 5: pectinesterase (EC 3.1.1.11). Genes: F9C07_3885 (B8N767), F9C07_1357224 (A0A7U2QSJ2)
  [(1->4)-alpha-D-galacturonosyl methyl ester](n) + n H2O = [(1->4)-alpha-D-galacturonosyl](n) + n methanol + n H(+) [RHEA:22380]

Not placed at a step:
Other members. Genes: F9C07_11747 (A0A7G5KD68), F9C07_9199 (A0A7U2QU26), F9C07_2246189 (A0A7U2QUK1)
